L-histidine degradation into L-glutamate in Nocardioides scoriae

Class: Amino-acid degradation. Proteins placed by automatic annotation (unreviewed entries).

Sub-pathway: N-formimidoyl-L-glutamate from L-histidine
Step 1 of 3: histidine ammonia-lyase (EC 4.3.1.3). Genes: SAMN04488570_3146 (A0A1H1WG18)
  L-histidine = trans-urocanate + NH4(+) [RHEA:21232]
Step 2 of 3: urocanate hydratase (EC 4.2.1.49). Genes: hutU (SAMN04488570_3147, A0A1H1WH97)
  4-imidazolone-5-propanoate = trans-urocanate + H2O [RHEA:13101]
Step 3 of 3: imidazolonepropionase (EC 3.5.2.7). Genes: hutI (SAMN04488570_3159, A0A1H1WJM6)
  4-imidazolone-5-propanoate + H2O = N-formimidoyl-L-glutamate [RHEA:23660]
